Organism: Ovis aries

Receptors in cell-cell communication lists:
FZD3: listed by ConnectomeDB2025; inferred from the human pair; PMID 33790026
FZD4: listed by ConnectomeDB2025; inferred from the human pair; PMID 21856951

Ligand: TSKU